A KEGG organism pathway
Organism: Jannaschia sp. CCS1 (Prokaryotes > Bacteria > Alphaproteobacteria > Jannaschia)
Projected from a reference pathway through KEGG orthologs, so not all of it need apply to this organism.

[Reactions]
* L-Tyrosine <=> 3-(4-Hydroxyphenyl)pyruvate. L-Tyrosine + 2-Oxoglutarate <=> 3-(4-Hydroxyphenyl)pyruvate + L-Glutamate (R00734, EC 2.6.1.1, 2.6.1.9). Catalysed by aspartate aminotransferase: Jann_2654; aspartate aminotransferase: Jann_0028; histidinol-phosphate aminotransferase: Jann_1034, Jann_3473.
* Prephenate => 3-(4-Hydroxyphenyl)pyruvate. Prephenate + NAD+ <=> 3-(4-Hydroxyphenyl)pyruvate + CO2 + NADH + H+ (R01728, EC 1.3.1.12). Catalysed by cyclohexadieny/prephenate dehydrogenase: Jann_1035.

[Compounds on the reference map, across all species]
L-Tyrosine; L-Proline; Prephenate; 3-(4-Hydroxyphenyl)pyruvate; Coumermycin A1; Novobiocin; Clorobiocin; 3-Dimethylallyl-4-hydroxyphenylpyruvate; 3-Dimethylallyl-4-hydroxymandelic acid; 3-Dimethylallyl-4-hydroxybenzoate; 3-Dimethylallyl-4-hydroxybenzaldehyde; 3-Dimethylallyl-beta-hydroxy-L-tyrosyl-[pcp]; L-Tyrosyl-[pcp]; beta-Hydroxy-L-tyrosyl-[pcp]; beta-Keto-L-tyrosyl-[pcp]; 2-Hydroxy-beta-keto-L-tyrosyl-[pcp]; 3-Amino-4,7-dihydroxycoumarin; 3-Amino-4,7-dihydroxy-8-chlorocoumarin; L-Prolyl-[pcp]; Chlorobiocic acid; Novclobiocin 105; Novclobiocin 104; Novobiocic acid; Demethyldecarbamoylnovobiocin; Decarbamoylnovobiocin; 3-Methylpyrrole-2,4-dicarboxylic acid; Coumermic acid; Coumermycin D; dTDP-5-dimethyl-L-lyxose; Pyrrole-2-carbonyl-[pcp]; 8-Demethylnovobiocic acid; 5-[[(4,7-Dihydroxy-2-oxo-2H-1-benzopyran-3-yl)amino]carbonyl]-4-methyl-1H-pyrrole-3-carboxylate

This pathway is Novobiocin biosynthesis - Jannaschia sp. CCS1.
KEGG pathway jan00401
Class: Metabolism > Biosynthesis of other secondary metabolites

[Related pathways]
* Arginine and proline metabolism; Phenylalanine, tyrosine and tryptophan biosynthesis; Polyketide sugar unit biosynthesis
